Pathway: Biosynthesis of unsaturated fatty acids - Pseudomonas xantholysinigenes
KEGG pathway pxn01040
Organism: Pseudomonas xantholysinigenes (Prokaryotes > Bacteria > other Gammaproteobacteria > Pseudomonas)
Genes are placed on KEGG's reference pathway by orthology. The organism may not use every step.
Only part of this genome's gene assignments is listed here.
Class: Metabolism > Lipid metabolism

## Reactions
  Palmitoyl-CoA => Hexadecanoic acid. Palmitoyl-CoA + H2O <=> CoA + Hexadecanoic acid (R01274, EC 3.1.2.2, 3.1.2.20, 3.1.2.-). Catalysed by acyl-CoA thioesterase I: HU772_008885; acyl-CoA thioesterase II: tesB (HU772_003260).
